CDP-diacylglycerol biosynthesis in Candidatus Planktophila vernalis

Class: Phospholipid metabolism. Proteins placed by automatic annotation (unreviewed entries).

Sub-pathway: CDP-diacylglycerol from sn-glycerol 3-phosphate
Step 3 of 3: phosphatidate cytidylyltransferase (EC 2.7.7.41). Genes: A7sIIA15_02455 (A0A249KSG8)
  a 1,2-diacyl-sn-glycero-3-phosphate + CTP + H(+) = a CDP-1,2-diacyl-sn-glycerol + diphosphate [RHEA:16229]
